Organism: Medicago truncatula

Inferred computationally, by protein orthology, from the curated rice pathway; names of forms and residue numbers follow that pathway's proteins.

Steps (the source gives no order; links and order are inferred where one step's product is used by another), forming a cycle whose starting point here is arbitrary:

Step 1. Fe(III)-DMA influx through YSL15 membrane transporter
Inputs: Fe(III)-DMA [extracellular region]
Outputs: Fe(III)-DMA [cytosol]
Where:
  Fe(III)-DMA = complex of 2'-deoxymugineic acid, Fe3+
Leads to: step 2

Step 2. Export of Fe(III)-DMA from xylem cell to extracellular space
Inputs: Fe(III)-DMA [cytosol]
Outputs: Fe(III)-DMA [extracellular region]
Leads to: step 1, step 3, step 4

Step 3. Fe(III)-DMA influx through YSL16 membrane transporter
Inputs: Fe(III)-DMA [extracellular region]
Outputs: Fe(III)-DMA [cytosol]
Enzyme or catalyst: Homologues of YSL15 [plasma membrane], iron chelate transmembrane transporter activity
Where:
  Homologues of YSL15 = any of LOC11429596, LOC112418699, LOC11437925, LOC120579424, LOC112419118, LOC25484564, LOC11430554
Leads to: step 2

Step 4. Import of Fe(III)-DMA from extracellular space to phloem cell
Inputs: Fe(III)-DMA [extracellular region]
Outputs: Fe(III)-DMA [cytosol]
Leads to: step 2

Step 5. Export of Fe(II)-NA from xylem cell to extracellular space
Inputs: Fe(II)-NA [cytosol]
Outputs: Fe(II)-NA [extracellular region]
Where:
  Fe(II)-NA = complex of nicotianamine, Fe2+
  nicotianamine = (S,S,S)-nicotianamine
Leads to: step 6

Step 6. Import of Fe(II)-NA from extracelluar space to phloem cell
Inputs: Fe(II)-NA [extracellular region]
Outputs: Fe(II)-NA [cytosol]
Enzyme or catalyst: Homologues of YSL15 [plasma membrane], iron-nicotianamine transmembrane transporter activity
Leads to: step 5

Step 7. DMA efflux mediated by TOM1
Inputs: 2'-deoxymugineic acid [cytosol]
Outputs: 2'-deoxymugineic acid [extracellular region]
Enzyme or catalyst: Homologues of TOM2 [plasma membrane], transmembrane transporter activity
Where:
  Homologues of TOM2 = any of LOC25501126, LOC11418421, gene47588, LOC25501125, LOC25481607, LOC25501129, LOC11407005

Step 8. Fe(II) influx through IRT1 membrane transporter
Inputs: Fe2+ [extracellular region]
Outputs: Fe2+ [cytosol]

Step 9. Fe(II) influx through IRT2 membrane transporter
Inputs: Fe2+ [extracellular region]
Outputs: Fe2+ [cytosol]
Enzyme or catalyst: LOC11409619 [plasma membrane], zinc ion transmembrane transporter activity

Step 10. Fe(II) influx through NRAMP1 membrane transporter
Inputs: Fe2+ [extracellular region]
Outputs: Fe2+ [cytosol]
Enzyme or catalyst: Homologues of NRAMP1 [plasma membrane], iron ion transmembrane transporter activity
Where:
  Homologues of NRAMP1 = any of LOC11418113, LOC11427810

Step 11. Export of Fe(II) from xylem cell to extracellular space
Inputs: Fe2+ [cytosol]
Outputs: Fe2+ [extracellular region]

Step 12. Import of Fe(II) from extracellular space to phloem cell
Inputs: Fe2+ [extracellular region]
Outputs: Fe2+ [cytosol]
Enzyme or catalyst: LOC11409619 [plasma membrane], zinc ion transmembrane transporter activity

Step 13. DMA efflux mediated by TOM2
Inputs: 2'-deoxymugineic acid [cytosol]
Outputs: 2'-deoxymugineic acid [extracellular region]
Enzyme or catalyst: Homologues of TOM2 [plasma membrane], transmembrane transporter activity

Members (17): LOC112418699, LOC112419118, LOC11407005, LOC11409619, LOC11418113, LOC11418421, LOC11427810, LOC11429596, LOC11430554, LOC11437925, LOC120579424, LOC25481607, LOC25484564, LOC25501125, LOC25501126, LOC25501129, gene47588

These steps make up the pathway: Iron uptake and transport in root vascular system
Plant Reactome R-MTR-9025727; GO: iron ion transport (GO:0006826)

Parent pathway: Response to iron deficiency